# Two-component system - Acidovorax ebreus
KEGG pathway dia02020
Organism: Acidovorax ebreus (Prokaryotes > Bacteria > Betaproteobacteria > Diaphorobacter)
The steps and any description are KEGG's general ones. This genome's genes are matched to them by orthology.
Class: Environmental Information Processing > Signal transduction

## Interactions and regulation (reference wiring, genes placed by orthology)
- Orthophosphate is linked to Dtpsy_1492 [phoR] (relation type not given).
- Dtpsy_1492 [phoR] activates Dtpsy_1491 [phoB] by phosphorylation.
- Nitrate/Nitrite is linked to Dtpsy_0423 [narX] (relation type not given).
- Dtpsy_0423 [narX] activates Dtpsy_0424 [narL] by phosphorylation.
- Dtpsy_0424 [narL] induces expression of Dtpsy_0427 [narG], Dtpsy_0428 [narH], Dtpsy_0429 [narJ] and Dtpsy_0430 [narI].
- Potassium cation is linked to Dtpsy_2501 [envZ] (relation type not given).
- Dtpsy_2501 [envZ] activates Dtpsy_2500 [ompR] by phosphorylation.
- Copper is linked to Dtpsy_2202 [cusS]/Dtpsy_2216 [cusS] (relation type not given).
- Dtpsy_2202 [cusS]/Dtpsy_2216 [cusS] activates Dtpsy_2201 [cusR]/Dtpsy_2215 [cusR] by phosphorylation.
- Dtpsy_2201 [cusR]/Dtpsy_2215 [cusR] induces expression of Dtpsy_2196 [cusF], Dtpsy_2184 [cusB] and Dtpsy_2183 [cusA].
- Dtpsy_0978 [baeS] activates Dtpsy_0977 [baeR] by phosphorylation.
- L-Noradrenaline/L-Adrenaline activates Dtpsy_1413 [qseC].
- Dtpsy_1413 [qseC] activates Dtpsy_1414 [qseB] by phosphorylation.
- Dtpsy_1414 [qseB] induces expression of Dtpsy_3086 [fliC]/Dtpsy_3087 [fliC], Dtpsy_3096 [fliA], Dtpsy_3088 [motA], Dtpsy_2371 [flhD] and Dtpsy_2372 [flhC].
- Dtpsy_2074 [tctE] activates Dtpsy_2073 [tctD] by phosphorylation.
- Dtpsy_2073 [tctD] induces expression of Dtpsy_2745 [tctA]/Dtpsy_2070 [tctA], Dtpsy_2071 [tctB]/Dtpsy_2746 [tctB] and Dtpsy_2072 [tctC]/Dtpsy_0081 [tctC].
- Dtpsy_1580 [glnD] activates Dtpsy_1960 [glnB]/Dtpsy_2211 [glnB].
- Dtpsy_1960 [glnB]/Dtpsy_2211 [glnB] activates Dtpsy_1111 [glnL].
- Dtpsy_1111 [glnL] activates Dtpsy_1112 [glnG] by phosphorylation.
- Dtpsy_1112 [glnG] induces expression of Dtpsy_1109 [glnA].
- Nitrogen is linked to Dtpsy_1111 [glnL] and Dtpsy_3241 [ntrY] (relation type not given).
- Dtpsy_3241 [ntrY] activates Dtpsy_3240 [ntrX] by phosphorylation.
- Dtpsy_2939 [pilS] activates the complex of Dtpsy_2940 [pilR] + Dtpsy_0337 [rpoN] by phosphorylation.
- The complex of Dtpsy_2940 [pilR] + Dtpsy_0337 [rpoN] induces expression of Dtpsy_3387 [pilA]/Dtpsy_3385 [pilA].
- L-Noradrenaline/L-Adrenaline is linked to Dtpsy_1413 [qseC] (relation type not given).
- The complex of Dtpsy_2898 [pilJ] + Dtpsy_2897 [chpA] + Dtpsy_2899 [pilI] activates Dtpsy_2901 [pilG] and Dtpsy_2900 [pilH] by phosphorylation.
- The complex of Dtpsy_3064 [cheA] + Dtpsy_2648 [aer] group (Dtpsy_2648 [aer], Dtpsy_0069 [mcp], Dtpsy_0931 [mcp], Dtpsy_0038 [mcp], Dtpsy_2969 [mcp], Dtpsy_2395 [mcp], Dtpsy_0178 [mcp], Dtpsy_3481 [mcp], Dtpsy_0353 [mcp], Dtpsy_1752 [mcp], Dtpsy_2088 [mcp], Dtpsy_2974 [mcp], Dtpsy_0354 [mcp], Dtpsy_2762 [mcp]) + Dtpsy_3063 [cheW]/Dtpsy_1963 [cheW] activates Dtpsy_3065 [cheY]/Dtpsy_3090 [cheY] and Dtpsy_0628 [cheB]/Dtpsy_3060 [cheB] by phosphorylation.
- Dtpsy_0628 [cheB]/Dtpsy_3060 [cheB] inhibits Dtpsy_2648 [aer] group by demethylation.
- Dtpsy_3062 [cheR]/Dtpsy_0627 [cheR] activates Dtpsy_2648 [aer] group by methylation.
- Succinate/Fumarate is linked to Dtpsy_3366 [dctS] (relation type not given).
- Dtpsy_3366 [dctS] activates Dtpsy_3365 [dctR] by phosphorylation.
- Dtpsy_3365 [dctR] induces expression of Dtpsy_0584 [dctM]/Dtpsy_1742 [dctM]/Dtpsy_1375 [dctM].
- Dtpsy_2665 [algZ] activates Dtpsy_2666 [algR] by phosphorylation.
- Dtpsy_2270 [regB] activates Dtpsy_2271 [regA] by phosphorylation.
- Dtpsy_2271 [regA] induces expression of Dtpsy_2961 [CYC]/Dtpsy_0985 [CYC]/Dtpsy_2906 [CYC], Dtpsy_0752 [UQCRFS1]/Dtpsy_0163 [UQCRFS1], Dtpsy_0753 [CYTB], Dtpsy_0754 [CYC1], Dtpsy_1000 [ccoN], Dtpsy_1001 [ccoO], Dtpsy_1002 [ccoQ] and Dtpsy_1003 [ccoP].
- Dtpsy_3098 [flgM] inhibits Dtpsy_3096 [fliA].

## Genes
- Dtpsy_1492: PAS/PAC sensor signal transduction histidine kinase [K07636; EC 2.7.13.3]
- Dtpsy_1491: two component transcriptional regulator PhoB, winged helix family [K07657]
- Dtpsy_2905: Alkaline phosphatase [K01113; EC 3.1.3.1]
- Dtpsy_1077: Alkaline phosphatase [K01113; EC 3.1.3.1]
- Dtpsy_1486: phosphate ABC transporter, periplasmic phosphate-binding protein [K02040]
- Dtpsy_2799: phosphate ABC transporter, periplasmic phosphate-binding protein [K02040]
- Dtpsy_2501: histidine kinase [K07638; EC 2.7.13.3]
- Dtpsy_2500: two component transcriptional regulator, winged helix family [K07659]
- Dtpsy_2624: protease Do [K04771; EC 3.4.21.107]
- Dtpsy_0978: histidine kinase [K07642; EC 2.7.13.3]
- Dtpsy_0977: two component transcriptional regulator, winged helix family [K07664]
- Dtpsy_2202: heavy metal sensor signal transduction histidine kinase [K07644; EC 2.7.13.3]
- Dtpsy_2216: heavy metal sensor signal transduction histidine kinase [K07644; EC 2.7.13.3]
- Dtpsy_2201: two component heavy metal response transcriptional regulator, winged helix family [K07665]
- Dtpsy_2215: two component heavy metal response transcriptional regulator, winged helix family [K07665]
- Dtpsy_2196: conserved hypothetical protein [K07810]
- Dtpsy_2184: efflux transporter, RND family, MFP subunit [K07798]
- Dtpsy_2183: heavy metal efflux pump, CzcA family [K07787]
- Dtpsy_1413: histidine kinase [K07645; EC 2.7.13.3]
- Dtpsy_1414: two component transcriptional regulator, winged helix family [K07666]
- Dtpsy_2371: flagellar transcriptional activator [K02403]
- Dtpsy_2372: flagellar transcriptional activator FlhC [K02402]
- Dtpsy_3086: flagellin domain protein [K02406]
- Dtpsy_3087: flagellin domain protein [K02406]
- Dtpsy_3096: RNA polymerase, sigma 28 subunit, FliA/WhiG [K02405]
- Dtpsy_3088: MotA/TolQ/ExbB proton channel [K02556]
- Dtpsy_2074: histidine kinase [K07649; EC 2.7.13.3]
- Dtpsy_2073: two component transcriptional regulator, winged helix family [K07774]
- Dtpsy_2745: protein of unknown function DUF112 transmembrane [K07793]
- Dtpsy_2070: protein of unknown function DUF112 transmembrane [K07793]
- Dtpsy_2071: conserved hypothetical protein [K07794]
- Dtpsy_2746: protein of unknown function DUF1468 [K07794]
- Dtpsy_2072: conserved hypothetical protein [K07795]
- Dtpsy_0081: conserved hypothetical protein [K07795]
- Dtpsy_2851: cytochrome oxidase assembly [K02259; EC 1.17.99.9]
- Dtpsy_0001: chromosomal replication initiator protein DnaA [K02313]
- Dtpsy_0131: HpcH/HpaI aldolase [K01644; EC 4.1.3.34]
- Dtpsy_2279: HpcH/HpaI aldolase [K01644; EC 4.1.3.34]
- Dtpsy_2665: histidine kinase internal region [K08082; EC 2.7.13.3]
- Dtpsy_2666: two component transcriptional regulator, LytTR family [K08083]
- Dtpsy_0423: GAF sensor signal transduction histidine kinase [K07673; EC 2.7.13.3]
- Dtpsy_0424: two component transcriptional regulator, LuxR family [K07684]
- Dtpsy_0427: nitrate reductase, alpha subunit [K00370; EC 1.7.5.1, 1.7.99.-]
- Dtpsy_0428: nitrate reductase, beta subunit [K00371; EC 1.7.5.1, 1.7.99.-]
- Dtpsy_0430: respiratory nitrate reductase, gamma subunit [K00374; EC 1.7.5.1, 1.7.99.-]
- Dtpsy_0429: nitrate reductase molybdenum cofactor assembly chaperone [K00373]
- Dtpsy_2832: two component transcriptional regulator, LuxR family [K07689]
- Dtpsy_3068: two component transcriptional regulator, LuxR family [K07689]
- Dtpsy_2117: type II and III secretion system protein [K02280]
- Dtpsy_2116: FHA domain containing protein [K02283; EC 7.4.2.8]
- Dtpsy_2115: type II secretion system protein [K12510]
- Dtpsy_2114: type II secretion system protein [K12511]
- Dtpsy_1580: UTP-GlnB uridylyltransferase, GlnD [K00990; EC 2.7.7.59]
- Dtpsy_1960: nitrogen regulatory protein P-II [K04751]
- Dtpsy_2211: nitrogen regulatory protein P-II [K04751]
- Dtpsy_1111: signal transduction histidine kinase, nitrogen specific, NtrB [K07708; EC 2.7.13.3]
- Dtpsy_1112: nitrogen metabolism transcriptional regulator, NtrC, Fis Family [K07712]
- Dtpsy_1109: glutamine synthetase, type I [K01915; EC 6.3.1.2]
- Dtpsy_3241: PAS/PAC sensor signal transduction histidine kinase [K13598; EC 2.7.13.3]
- Dtpsy_3240: two component transcriptional regulator, Fis family [K13599]
- Dtpsy_0032: acetyl-CoA acetyltransferase [K00626; EC 2.3.1.9]
- Dtpsy_0142: acetyl-CoA acetyltransferase [K00626; EC 2.3.1.9]
- Dtpsy_1682: acetyl-CoA acetyltransferase [K00626; EC 2.3.1.9]
- Dtpsy_1734: acetyl-CoA acetyltransferase [K00626; EC 2.3.1.9]
- Dtpsy_1542: acetyl-CoA acetyltransferase [K00626; EC 2.3.1.9]
- Dtpsy_3054: acetyl-CoA acetyltransferase [K00626; EC 2.3.1.9]
- Dtpsy_2019: acetyl-CoA acetyltransferase [K00626; EC 2.3.1.9]
- Dtpsy_3019: acetyl-CoA acetyltransferase [K00626; EC 2.3.1.9]
- Dtpsy_0027: sodium:dicarboxylate symporter [K11103]
- Dtpsy_2939: histidine kinase [K02668; EC 2.7.13.3]
- Dtpsy_2940: two component, sigma54 specific, transcriptional regulator, Fis family [K02667]
- Dtpsy_0337: RNA polymerase, sigma 54 subunit, RpoN [K03092]
- Dtpsy_3387: fgenesh4_pg.C_scaffold_2883000002 [K02650]
- Dtpsy_3385: fgenesh4_pg.C_scaffold_2883000002 [K02650]
- Dtpsy_3062: MCP methyltransferase, CheR-type [K00575; EC 2.1.1.80]
- Dtpsy_0627: MCP methyltransferase, CheR-type [K00575; EC 2.1.1.80]
- Dtpsy_0069: methyl-accepting chemotaxis sensory transducer with Pas/Pac sensor [K03406]
- Dtpsy_0931: methyl-accepting chemotaxis sensory transducer [K03406]
- Dtpsy_0038: methyl-accepting chemotaxis sensory transducer [K03406]
- Dtpsy_2969: methyl-accepting chemotaxis sensory transducer [K03406]
- Dtpsy_2395: methyl-accepting chemotaxis sensory transducer [K03406]
- Dtpsy_0178: methyl-accepting chemotaxis sensory transducer [K03406]
- Dtpsy_3481: methyl-accepting chemotaxis sensory transducer [K03406]
- Dtpsy_0353: methyl-accepting chemotaxis sensory transducer with Cache sensor [K03406]
- Dtpsy_1752: methyl-accepting chemotaxis sensory transducer [K03406]
- Dtpsy_2088: methyl-accepting chemotaxis sensory transducer with Cache sensor [K03406]
- Dtpsy_2974: methyl-accepting chemotaxis sensory transducer with Cache sensor [K03406]
- Dtpsy_0354: methyl-accepting chemotaxis sensory transducer [K03406]
- Dtpsy_2762: methyl-accepting chemotaxis sensory transducer [K03406]
- Dtpsy_2648: methyl-accepting chemotaxis sensory transducer with Pas/Pac sensor [K03776]
- Dtpsy_3063: CheW protein [K03408]
- Dtpsy_1963: CheW protein [K03408]
- Dtpsy_3064: CheA signal transduction histidine kinase [K03407; EC 2.7.13.3]
- Dtpsy_3065: response regulator receiver protein [K03413]
- Dtpsy_3090: response regulator receiver protein [K03413]
- Dtpsy_0628: CheB methylesterase [K03412; EC 3.1.1.61, 3.5.1.44]
- Dtpsy_3060: response regulator receiver modulated CheB methylesterase [K03412; EC 3.1.1.61, 3.5.1.44]
- Dtpsy_2898: methyl-accepting chemotaxis sensory transducer [K02660]
- Dtpsy_2899: CheW protein [K02659]
- Dtpsy_2897: CheA signal transduction histidine kinase [K06596]
- Dtpsy_2901: response regulator receiver protein [K02657]
- Dtpsy_2900: response regulator receiver protein [K02658]
- Dtpsy_1737: signal transduction histidine kinase, nitrogen specific, NtrB [K13587; EC 2.7.13.3]
- Dtpsy_3366: PAS/PAC sensor signal transduction histidine kinase [K11711; EC 2.7.13.3]
- Dtpsy_3365: two component transcriptional regulator, LuxR family [K11712]
- Dtpsy_0584: TRAP dicarboxylate transporter, DctM subunit [K11690]
- Dtpsy_1742: TRAP dicarboxylate transporter, DctM subunit [K11690]
- Dtpsy_1375: TRAP dicarboxylate transporter, DctM subunit [K11690]
- Dtpsy_1423: molydopterin dinucleotide-binding region [K08357]
- Dtpsy_1425: 4Fe-4S ferredoxin iron-sulfur binding domain protein [K08358]
- Dtpsy_1424: Polysulphide reductase NrfD [K08359]
- Dtpsy_0591: ABC transporter related [K10004; EC 7.4.2.1]
- Dtpsy_0590: polar amino acid ABC transporter, inner membrane subunit [K10002]
- Dtpsy_0589: polar amino acid ABC transporter, inner membrane subunit [K10003]
- Dtpsy_0588: extracellular solute-binding protein family 3 [K10001]
- Dtpsy_3136: L-asparaginase, type II [K05597; EC 3.5.1.38]
- Dtpsy_1943: transcriptional regulator, Crp/Fnr family [K10914]
- Dtpsy_0976: transcriptional regulator, Crp/Fnr family [K10914]
- Dtpsy_0464: transcriptional regulator, Crp/Fnr family [K10914]
- Dtpsy_0411: cyclic nucleotide-binding protein [K10914]
- Dtpsy_2847: cyclic nucleotide-binding protein [K10914]
- Dtpsy_3494: cyclic nucleotide-binding protein [K10914]
- Dtpsy_2270: histidine kinase [K15011; EC 2.7.13.3]
- Dtpsy_2271: two component transcriptional regulator, Fis family [K15012]
- Dtpsy_0752: ubiquinol-cytochrome c reductase, iron-sulfur subunit [K00411; EC 7.1.1.8]
- Dtpsy_0163: ubiquinol-cytochrome c reductase, iron-sulfur subunit [K00411; EC 7.1.1.8]
- Dtpsy_0753: Cytochrome b/b6 domain protein [K00412]
- Dtpsy_0754: cytochrome c1 [K00413]
- Dtpsy_2961: cytochrome c class I [K08738]
- Dtpsy_0985: cytochrome c class I [K08738]
- Dtpsy_2906: cytochrome c class I [K08738]
- Dtpsy_1000: cytochrome c oxidase, cbb3-type, subunit I [K00404; EC 7.1.1.9]
- Dtpsy_1001: cytochrome c oxidase, cbb3-type, subunit II [K00405]
- Dtpsy_1002: Cbb3-type cytochrome oxidase component [K00407]
- Dtpsy_1003: cytochrome c oxidase, cbb3-type, subunit III [K00406]
- Dtpsy_1835: type I secretion outer membrane protein, TolC family [K12340]
- Dtpsy_2526: UDP-N-acetylglucosamine 2-epimerase [K01791; EC 5.1.3.14]
- Dtpsy_3098: anti-sigma-28 factor, FlgM [K02398]
